Organism: Canis familiaris

Inferred computationally, by protein orthology, from the curated human pathway; names of forms and residue numbers follow that pathway's proteins.

Steps:

(1) Glutamate transport
Equation: 3 Na+ [extracellular region] + K+ [cytosol] + H+ [extracellular region] + L-Glu,L-Asp,D-Asp [extracellular region] -> H+ [cytosol] + K+ [extracellular region] + L-Glu,L-Asp,D-Asp [cytosol] + 3 Na+ [cytosol]
Catalysed by: EAATs [plasma membrane], high-affinity L-glutamate transmembrane transporter activity
Where:
  L-Glu,L-Asp,D-Asp = any of L-Asp, L-Glu, D-Aspartate(-1)
  L-Asp = L-aspartate(1-)
  L-Glu = L-glutamate(1-)
  D-Aspartate(-1) = D-aspartate(1-)
  EAATs = any of SLC1A3, SLC1A2, SLC1A1, SLC1A6, SLC1A7
PMID: 7791878, 16116111, 7859077, 7521911, 9108121

Members (sub-pathways included) (36): SLC16A10, SLC1A1, SLC1A2, SLC1A3, SLC1A4, SLC1A5, SLC1A6, SLC1A7, SLC25A29, SLC36A1, SLC36A3, SLC36A4, SLC38A1, SLC38A2, SLC38A3, SLC38A4, SLC38A5, SLC3A1, SLC3A2, SLC43A1, SLC43A2, SLC6A12, SLC6A14, SLC6A15, SLC6A19, SLC6A20, SLC6A6, SLC7A1, SLC7A10, SLC7A11, SLC7A2, SLC7A5, SLC7A6, SLC7A8, SLC7A9, SNX12

Pathway: SLC-mediated transport of amino acids
Reactome R-CFA-9958863; GO: amino acid transport (GO:0006865)

Part of: SLC-mediated transmembrane transport
Contains the pathways:
- Proton-coupled neutral amino acid transporters
- Amino acid transport across the plasma membrane